Pentose and glucuronate interconversions - Pseudoalteromonas agarivorans
KEGG pathway paga00040
Organism: Pseudoalteromonas agarivorans (Prokaryotes > Bacteria > other Gammaproteobacteria > Pseudoalteromonas)
Derived from the reference map by orthology, which does not show that the pathway is active here.
Class: Metabolism > Carbohydrate metabolism

Reactions:
UDP-glucose <=> UDP-glucuronate. UDP-glucose + H2O + 2 NAD+ <=> UDP-glucuronate + 2 NADH + 2 H+ (R00286, EC 1.1.1.22). Catalysed by UDPglucose 6-dehydrogenase: ugd (PAGA_a0529).
Xylitol <=> D-Xylulose. Xylitol + NAD+ <=> D-Xylulose + NADH + H+ (R01896, EC 1.1.1.14). Catalysed by L-iditol 2-dehydrogenase: PAGA_a1703.
D-Glucose 1-phosphate => UDP-glucose. UTP + D-Glucose 1-phosphate <=> Diphosphate + UDP-glucose (R00289, EC 2.7.7.9). Catalysed by UTP--glucose-1-phosphate uridylyltransferase: galU (PAGA_a0530), galU (PAGA_a1009).
D-Xylose => D-Xylonolactone. D-Xylose + NAD+ <=> D-Xylonolactone + NADH + H+ (R01429, EC 1.1.1.175). Catalysed by D-xylose 1-dehydrogenase: PAGA_a0253.
4-Deoxy-L-threo-hex-4-enopyranuronate <=> 5-Dehydro-4-deoxy-D-glucuronate (R13196, EC 4.2.99.25). Catalysed by unsaturated pyranuronate lyase: PAGA_a1384, PAGA_a1559.
2-Dehydro-3-deoxy-D-gluconate <=> (4S)-4,6-Dihydroxy-2,5-dioxohexanoate. 2-Dehydro-3-deoxy-D-gluconate + NAD+ <=> (4S)-4,6-Dihydroxy-2,5-dioxohexanoate + NADH + H+ (R01542, EC 1.1.1.127). Catalysed by 2-dehydro-3-deoxy-D-gluconate 5-dehydrogenase: kduD (PAGA_a1704).
D-Ribulose 5-phosphate <=> D-Xylulose 5-phosphate (R01529, EC 5.1.3.1). Catalysed by ribulose-phosphate 3-epimerase: rpe (PAGA_a0385).
